(R)-pantothenate biosynthesis in Gossypium klotzschianum

Class: Cofactor biosynthesis. Proteins placed by automatic annotation (unreviewed entries).

Sub-pathway: (R)-pantoate from 3-methyl-2-oxobutanoate
Step 1 of 2: 3-methyl-2-oxobutanoate hydroxymethyltransferase (EC 2.1.2.11). Genes: Goklo_013288 (A0A7J8U460), Goklo_014244 (A0A7J8U6Z8)
  (6R)-5,10-methylene-5,6,7,8-tetrahydrofolate + 3-methyl-2-oxobutanoate + H2O = 2-dehydropantoate + (6S)-5,6,7,8-tetrahydrofolate [RHEA:11824]

Sub-pathway: (R)-pantothenate from (R)-pantoate and beta-alanine
Step 1 of 1: pantoate--beta-alanine ligase (AMP-forming) (EC 6.3.2.1). Genes: Goklo_023190 (A0A7J8TQ49)
  (R)-pantoate + beta-alanine + ATP = (R)-pantothenate + AMP + diphosphate + H(+) [RHEA:10912]
